Resveratrol biosynthesis

Organism: Pistacia vera
Source: Plant Reactome R-PVE-1119630; GO: stilbene biosynthetic process (GO:0009811)

Inferred computationally, by protein orthology, from the curated rice pathway; names of forms and residue numbers follow that pathway's proteins.

Part of: Secondary metabolism

Steps:

Reaction 1: 4-coumaroyl-CoA+coumaroyl-CoA+malonyl-CoA->bis-noryangonin+coenzyme A+CO2
Inputs: 4-coumaroyl-CoA + coumaroyl-CoA + Mal-CoA
Outputs: bis-noryangonin + CO2 + CoA-SH
Takes place in: cytosol
Catalysed by: LOC116113843, acyltransferase activity, transferring groups other than amino-acyl groups (EC 2.3.1)
Where:
  Mal-CoA = malonyl-CoA(5-)
  CoA-SH = coenzyme A(4-)

Participating genes (1): LOC116113843